A KEGG organism pathway
Organism: Thioclava nitratireducens (Prokaryotes > Bacteria > Alphaproteobacteria > Thioclava)
Derived from the reference map by orthology, which does not show that the pathway is active here.

## Reaction sequence 1
1. L-Aspartate => 4-Phospho-L-aspartate. ATP + L-Aspartate <=> ADP + 4-Phospho-L-aspartate (R00480, EC 2.7.2.4). Catalysed by aspartate kinase: BMG03_03745, BMG03_03820.
2. 4-Phospho-L-aspartate => L-Aspartate 4-semialdehyde. L-Aspartate 4-semialdehyde + Orthophosphate + NADP+ <=> 4-Phospho-L-aspartate + NADPH + H+ (R02291, EC 1.2.1.11). Catalysed by aspartate-semialdehyde dehydrogenase: BMG03_14675.
3. L-Aspartate 4-semialdehyde => (2S,4S)-4-Hydroxy-2,3,4,5-tetrahydrodipicolinate. L-Aspartate 4-semialdehyde + Pyruvate <=> (2S,4S)-4-Hydroxy-2,3,4,5-tetrahydrodipicolinate + H2O (R10147, EC 4.3.3.7). Catalysed by 4-hydroxy-tetrahydrodipicolinate synthase: BMG03_03195.
4. (2S,4S)-4-Hydroxy-2,3,4,5-tetrahydrodipicolinate => 2,3,4,5-Tetrahydrodipicolinate. 2,3,4,5-Tetrahydrodipicolinate + NAD+ + H2O <=> (2S,4S)-4-Hydroxy-2,3,4,5-tetrahydrodipicolinate + NADH + H+ (R04198, EC 1.17.1.8). Catalysed by 4-hydroxy-tetrahydrodipicolinate reductase: BMG03_18645. Alternatively: 2,3,4,5-Tetrahydrodipicolinate + NADP+ + H2O <=> (2S,4S)-4-Hydroxy-2,3,4,5-tetrahydrodipicolinate + NADPH + H+ (R04199, EC 1.17.1.8). Catalysed by 4-hydroxy-tetrahydrodipicolinate reductase: BMG03_18645.
5. 2,3,4,5-Tetrahydrodipicolinate => N-Succinyl-2-L-amino-6-oxoheptanedioate. Succinyl-CoA + 2,3,4,5-Tetrahydrodipicolinate + H2O <=> CoA + N-Succinyl-2-L-amino-6-oxoheptanedioate (R04365, EC 2.3.1.117). Catalysed by 2,3,4,5-tetrahydropyridine-2,6-dicarboxylate N-succinyltransferase: BMG03_18800.
6. N-Succinyl-2-L-amino-6-oxoheptanedioate <=> N-Succinyl-LL-2,6-diaminoheptanedioate. N-Succinyl-LL-2,6-diaminoheptanedioate + 2-Oxoglutarate <=> N-Succinyl-2-L-amino-6-oxoheptanedioate + L-Glutamate (R04475, EC 2.6.1.17). Catalysed by acetylornithine/N-succinyldiaminopimelate aminotransferase: BMG03_06490.
7. N-Succinyl-LL-2,6-diaminoheptanedioate => LL-2,6-Diaminoheptanedioate. N-Succinyl-LL-2,6-diaminoheptanedioate + H2O <=> Succinate + LL-2,6-Diaminoheptanedioate (R02734, EC 3.5.1.18). Catalysed by succinyl-diaminopimelate desuccinylase: BMG03_02965, BMG03_18430.
8. LL-2,6-Diaminoheptanedioate <=> meso-2,6-Diaminoheptanedioate (R02735, EC 5.1.1.7). Catalysed by diaminopimelate epimerase: BMG03_00885.
9. meso-2,6-Diaminoheptanedioate => L-Lysine. meso-2,6-Diaminoheptanedioate <=> L-Lysine + CO2 (R00451, EC 4.1.1.20). Catalysed by diaminopimelate decarboxylase: BMG03_17180.

## Further reactions
  meso-2,6-Diaminoheptanedioate => UDP-N-acetylmuramoyl-L-alanyl-gamma-D-glutamyl-meso-2,6-diaminopimelate. ATP + UDP-N-acetylmuramoyl-L-alanyl-D-glutamate + meso-2,6-Diaminoheptanedioate <=> ADP + Orthophosphate + UDP-N-acetylmuramoyl-L-alanyl-gamma-D-glutamyl-meso-2,6-diaminopimelate (R02788, EC 6.3.2.13). Catalysed by UDP-N-acetylmuramoyl-L-alanyl-D-glutamate--2,6-diaminopimelate ligase: BMG03_08030.
  UDP-N-acetylmuramoyl-L-alanyl-gamma-D-glutamyl-meso-2,6-diaminopimelate => UDP-N-acetylmuramoyl-L-alanyl-D-glutamyl-6-carboxy-L-lysyl-D-alanyl-D-alanine. ATP + UDP-N-acetylmuramoyl-L-alanyl-gamma-D-glutamyl-meso-2,6-diaminopimelate + D-Alanyl-D-alanine <=> ADP + Orthophosphate + UDP-N-acetylmuramoyl-L-alanyl-D-glutamyl-6-carboxy-L-lysyl-D-alanyl-D-alanine (R04617, EC 6.3.2.10). Catalysed by UDP-N-acetylmuramoyl-tripeptide--D-alanyl-D-alanine ligase: BMG03_08035.
  L-Homoserine <=> L-Aspartate 4-semialdehyde. L-Homoserine + NAD+ <=> L-Aspartate 4-semialdehyde + NADH + H+ (R01773, EC 1.1.1.3). Catalysed by homoserine dehydrogenase: BMG03_06965.
  L-Homoserine <=> L-Aspartate 4-semialdehyde. L-Homoserine + NADP+ <=> L-Aspartate 4-semialdehyde + NADPH + H+ (R01775, EC 1.1.1.3). Catalysed by homoserine dehydrogenase: BMG03_06965.

## Compounds on the reference map, across all species
Acetyl-CoA; 2-Oxoglutarate; L-Lysine; L-Aspartate; L-Homoserine; 2-Oxoadipate; L-Aspartate 4-semialdehyde; N6-(L-1,3-Dicarboxypropyl)-L-lysine; LL-2,6-Diaminoheptanedioate; meso-2,6-Diaminoheptanedioate; L-2-Aminoadipate; (R)-2-Hydroxybutane-1,2,4-tricarboxylate; 4-Phospho-L-aspartate; L-2-Amino-6-oxoheptanedioate; 2,3,4,5-Tetrahydrodipicolinate; (Z)-But-1-ene-1,2,4-tricarboxylate; L-2-Aminoadipate 6-semialdehyde; N6-Acetyl-LL-2,6-diaminoheptanedioate; N-Succinyl-LL-2,6-diaminoheptanedioate; N-Succinyl-2-L-amino-6-oxoheptanedioate; UDP-N-acetylmuramoyl-L-alanyl-gamma-D-glutamyl-meso-2,6-diaminopimelate; UDP-N-acetylmuramoyl-L-alanyl-D-glutamyl-6-carboxy-L-lysyl-D-alanyl-D-alanine; alpha-Aminoadipoyl-S-acyl enzyme; N-Acetyl-L-2-amino-6-oxopimelate; L-2-Aminoadipate adenylate; Homoisocitrate; L-Pyrrolysine; LysW-gamma-L-alpha-aminoadipate; LysW-gamma-L-alpha-aminoadipyl 6-phosphate; LysW-gamma-L-alpha-aminoadipate 6-semialdehyde; LysW-gamma-L-lysine; (2S,4S)-4-Hydroxy-2,3,4,5-tetrahydrodipicolinate; (2R,3R)-3-Methylornithine; (2R,3R)-3-Methylornithinyl-N6-lysine; (2R,3R)-3-Methylglutamyl-5-semialdehyde-N6-lysine

The pathway described above: Lysine biosynthesis - Thioclava nitratireducens
KEGG pathway thw00300
Class: Metabolism > Amino acid metabolism

## Modules complete in this genome
  Lysine biosynthesis, succinyl-DAP pathway, aspartate => lysine (M00016)

## Related pathways
  Glycolysis / Gluconeogenesis; Citrate cycle (TCA cycle); Alanine, aspartate and glutamate metabolism; Glycine, serine and threonine metabolism; Lysine degradation; Peptidoglycan biosynthesis; Pyruvate metabolism
